Organism: Limosilactobacillus frumenti DSM 13145. Proteins placed by automatic annotation (unreviewed entries).

Member: D-alanine--D-alanine ligase (EC 6.3.2.4). Genes: ddl (FD27_GL001624, A0A0R1PEL5)
  2 D-alanine + ATP = D-alanyl-D-alanine + ADP + phosphate + H(+) [RHEA:11224]
Member: UDP-N-acetylmuramate dehydrogenase (EC 1.3.1.98). Genes: murB (FD27_GL000138, A0A0R1PCX4)
  UDP-N-acetyl-alpha-D-muramate + NADP(+) = UDP-N-acetyl-3-O-(1-carboxyvinyl)-alpha-D-glucosamine + NADPH + H(+) [RHEA:12248]
Member: glutamate racemase (EC 5.1.1.3). Genes: murI (FD27_GL001574, A0A0R1P7W5)
  L-glutamate = D-glutamate [RHEA:12813]
Member: UDP-N-acetylmuramoyl-L-alanine--D-glutamate ligase (EC 6.3.2.9). Genes: murD (FD27_GL001438, A0A0R1P7C3)
  UDP-N-acetyl-alpha-D-muramoyl-L-alanine + D-glutamate + ATP = UDP-N-acetyl-alpha-D-muramoyl-L-alanyl-D-glutamate + ADP + phosphate + H(+) [RHEA:16429]
Member: UDP-N-acetylglucosamine 1-carboxyvinyltransferase (EC 2.5.1.7). Genes: murA (FD27_GL001521, A0A0R1PDS6), murA (FD27_GL001634, A0A0R1PIB5)
  phosphoenolpyruvate + UDP-N-acetyl-alpha-D-glucosamine = UDP-N-acetyl-3-O-(1-carboxyvinyl)-alpha-D-glucosamine + phosphate [RHEA:18681]
Member: phospho-N-acetylmuramoyl-pentapeptide-transferase (EC 2.7.8.13). Genes: mraY (FD27_GL001437, A0A0R1P0F7)
  UDP-N-acetyl-alpha-D-muramoyl-L-alanyl-gamma-D-glutamyl-L-lysyl-D-alanyl-D-alanine + di-trans,octa-cis-undecaprenyl phosphate = Mur2Ac(oyl-L-Ala-gamma-D-Glu-L-Lys-D-Ala-D-Ala)-di-trans,octa-cis-undecaprenyl diphosphate + UMP [RHEA:21920]
Member: undecaprenyldiphospho-muramoylpentapeptide beta-N-acetylglucosaminyltransferase (EC 2.4.1.227). Genes: murG (FD27_GL001439, A0A0R1PAE4)
  Mur2Ac(oyl-L-Ala-gamma-D-Glu-L-Lys-D-Ala-D-Ala)-di-trans,octa-cis-undecaprenyl diphosphate + UDP-N-acetyl-alpha-D-glucosamine = beta-D-GlcNAc-(1->4)-Mur2Ac(oyl-L-Ala-gamma-D-Glu-L-Lys-D-Ala-D-Ala)-di-trans,octa-cis-undecaprenyl diphosphate + UDP + H(+) [RHEA:23192]
Member: UDP-N-acetylmuramate--L-alanine ligase (EC 6.3.2.8). Genes: murC (FD27_GL001174, A0A0R1P4U3)
  UDP-N-acetyl-alpha-D-muramate + L-alanine + ATP = UDP-N-acetyl-alpha-D-muramoyl-L-alanine + ADP + phosphate + H(+) [RHEA:23372]
Member: UDP-N-acetylmuramoyl-tripeptide--D-alanyl-D-alanine ligase (EC 6.3.2.10). Genes: murF (FD27_GL001529, A0A0R1P903)
  D-alanyl-D-alanine + UDP-N-acetyl-alpha-D-muramoyl-L-alanyl-gamma-D-glutamyl-meso-2,6-diaminopimelate + ATP = UDP-N-acetyl-alpha-D-muramoyl-L-alanyl-gamma-D-glutamyl-meso-2,6-diaminopimeloyl-D-alanyl-D-alanine + ADP + phosphate + H(+) [RHEA:28374]
  UDP-N-acetyl-alpha-D-muramoyl-L-alanyl-gamma-D-glutamyl-L-lysine + D-alanyl-D-alanine + ATP = UDP-N-acetyl-alpha-D-muramoyl-L-alanyl-gamma-D-glutamyl-L-lysyl-D-alanyl-D-alanine + ADP + phosphate + H(+) [RHEA:16085]
Member: lipid II isoglutaminyl synthase (glutamine-hydrolyzing) (EC 6.3.5.13); glutaminase (EC 3.5.1.2). Genes: gatD (FD27_GL001655, A0A0R1P8C0)
  beta-D-GlcNAc-(1->4)-Mur2Ac(oyl-L-Ala-gamma-D-Glu-L-Lys-D-Ala-D-Ala)-di-trans,octa-cis-undecaprenyl diphosphate + L-glutamine + ATP + H2O = beta-D-GlcNAc-(1->4)-Mur2Ac(oyl-L-Ala-D-isoglutaminyl-L-Lys-D-Ala-D-Ala)-di-trans,octa-cis-undecaprenyl diphosphate + L-glutamate + ADP + phosphate + H(+) [RHEA:57928]
  L-glutamine + H2O = L-glutamate + NH4(+) [RHEA:15889]
Member: lipid II isoglutaminyl synthase (glutamine-hydrolyzing) (EC 6.3.5.13). Genes: murT (FD27_GL001654, A0A0R1P857)
  beta-D-GlcNAc-(1->4)-Mur2Ac(oyl-L-Ala-gamma-D-Glu-L-Lys-D-Ala-D-Ala)-di-trans,octa-cis-undecaprenyl diphosphate + L-glutamine + ATP + H2O = beta-D-GlcNAc-(1->4)-Mur2Ac(oyl-L-Ala-D-isoglutaminyl-L-Lys-D-Ala-D-Ala)-di-trans,octa-cis-undecaprenyl diphosphate + L-glutamate + ADP + phosphate + H(+) [RHEA:57928]
  beta-D-GlcNAc-(1->4)-Mur2Ac(oyl-L-Ala-gamma-D-Glu-L-Lys-D-Ala-D-Ala)-di-trans,octa-cis-undecaprenyl diphosphate + ATP = beta-D-GlcNAc-(1->4)-Mur2Ac(oyl-L-Ala-gamma-D-O-P-Glu-L-Lys-D-Ala-D-Ala)-di-trans,octa-cis-undecaprenyl diphosphate + ADP [RHEA:59488]
  beta-D-GlcNAc-(1->4)-Mur2Ac(oyl-L-Ala-gamma-D-O-P-Glu-L-Lys-D-Ala-D-Ala)-di-trans,octa-cis-undecaprenyl diphosphate + NH4(+) = beta-D-GlcNAc-(1->4)-Mur2Ac(oyl-L-Ala-D-isoglutaminyl-L-Lys-D-Ala-D-Ala)-di-trans,octa-cis-undecaprenyl diphosphate + phosphate + H(+) [RHEA:57932]
Other members. Genes: murE (FD27_GL000566, A0A0R1P5C4), FD27_GL000653 (A0A0R1P5N8), FD27_GL000306 (A0A0R1P638), FD27_GL001224 (A0A0R1PBY3), FD27_GL000406 (A0A0R1PC16), FD27_GL001361 (A0A0R1PCF4)

Pathway: peptidoglycan biosynthesis (cell wall biogenesis) in Limosilactobacillus frumenti DSM 13145.
